Beta-alanine biosynthesis in Pipra filicauda

Class: Amino-acid biosynthesis. Proteins placed by automatic annotation (unreviewed entries).

Member: dihydropyrimidine dehydrogenase (NADP(+)) (EC 1.3.1.2). Genes: DPYD (A0A6J2I9K7)
  5,6-dihydrouracil + NADP(+) = uracil + NADPH + H(+) [RHEA:18093]
  5,6-dihydrothymine + NADP(+) = thymine + NADPH + H(+) [RHEA:58284]
